Organism: Desulfatibacillum aliphaticivorans AK-1, genome GCF_000021905.1 (Thermodesulfobacteriota); 9 of 9 orthologous groups of one pathway present.

- LpxA, Acyl-[acyl carrier protein]--UDP-N-acetylglucosamine O-acyltransferase (COG1043; EC 2.3.1.129): DALK_RS09245 (WP_012610922.1, 262 aa)
- LpxC, UDP-3-O-acyl-N-acetylglucosamine deacetylase (COG0774; EC 3.5.1.108): DALK_RS27110 (WP_015949981.1, 295 aa)
- LpxD, UDP-3-O-[3-hydroxymyristoyl] glucosamine N-acyltransferase (COG1044; EC 2.3.1.191): DALK_RS09235 (WP_012610920.1, 343 aa)
- LpxB, Lipid A disaccharide synthetase (COG0763; EC 2.4.1.182): DALK_RS09260 (WP_012610925.1, 382 aa)
- LpxK, Tetraacyldisaccharide-1-P 4'-kinase (Lipid A 4'-kinase) (COG1663; EC 2.7.1.130): DALK_RS01845 (WP_012609500.1, 368 aa)
- KdsA, 3-deoxy-D-manno-octulosonic acid (KDO) 8-phosphate synthase (COG2877; EC 2.5.1.55): DALK_RS07040 (WP_012610501.1, 273 aa)
- KdsB, CMP-2-keto-3-deoxyoctulosonic acid synthetase (COG1212; EC 2.7.7.38): DALK_RS00605 (WP_012609265.1, 245 aa)
- KdtA, 3-deoxy-D-manno-octulosonic-acid transferase (COG1519; EC 2.4.99.12;EC 2.4.99.13): DALK_RS01840 (WP_012609499.1, 417 aa), DALK_RS19125 (WP_168161213.1, 410 aa)
- LpxP, Palmitoleoyl-ACP: Kdo2-lipid-IV acyltransferase (COG1560; EC 2.3.1.242): DALK_RS01890 (WP_012609509.1, 316 aa)

Pathway or system: Lipid A biosynthesis.
